Organism: Phormidesmis priestleyi ULC007. Proteins placed by automatic annotation (unreviewed entries).

Sub-pathway: D-alanine from L-alanine
Step 1 of 1: alanine racemase (EC 5.1.1.1). Genes: C7B65_05680 (A0A2T1DK67)
  L-alanine = D-alanine [RHEA:20249]

Pathway: D-alanine biosynthesis (amino-acid biosynthesis) in Phormidesmis priestleyi ULC007.
